A KEGG organism pathway
Organism: Tessaracoccus defluvii (Prokaryotes > Bacteria > Actinomycetota > Tessaracoccus)
Derived from the reference map by orthology, which does not show that the pathway is active here.

[Genes]
- nth (H9L22_17670): endonuclease III [K10773; EC 3.2.2.-, 4.2.99.18]
- H9L22_16365: A/G-specific adenine glycosylase [K03575; EC 3.2.2.31]
- H9L22_00550: DNA-3-methyladenine glycosylase [K03652; EC 3.2.2.21]
- H9L22_07975: Fpg/Nei family DNA glycosylase [K10563; EC 3.2.2.23, 4.2.99.18]
- H9L22_12940: Fpg/Nei family DNA glycosylase [K10563; EC 3.2.2.23, 4.2.99.18]
- H9L22_08060: Fpg/Nei family DNA glycosylase [K05522; EC 3.2.2.-, 4.2.99.18]
- H9L22_12690: DNA-3-methyladenine glycosylase 2 family protein [K13529; EC 3.2.2.21]
- H9L22_10195: DNA-3-methyladenine glycosylase I [K01246; EC 3.2.2.20]
- H9L22_01435: endonuclease/exonuclease/phosphatase family protein [K01142; EC 3.1.11.2]
- xth (H9L22_13785): exodeoxyribonuclease III [K01142; EC 3.1.11.2]
- H9L22_13170: deoxyribonuclease IV [K01151; EC 3.1.21.2]
- polA (H9L22_06735): DNA polymerase I [K02335; EC 2.7.7.7]
- ligA (H9L22_07990): NAD-dependent DNA ligase LigA [K01972; EC 6.5.1.2]

The pathway described above: Base excision repair - Tessaracoccus defluvii
KEGG pathway tdf03410
Class: Genetic Information Processing > Replication and repair
